Organism: Lactuca sativa
Source: MapMan bin assignment (PLAZA 5.0)

Genes assigned to this bin (15):
Lsat_1_v5_gn_1_12921 Lsat_1_v5_gn_1_65381 Lsat_1_v5_gn_2_108761 Lsat_1_v5_gn_2_98320 Lsat_1_v5_gn_3_23520 Lsat_1_v5_gn_3_52340 Lsat_1_v5_gn_3_54160 Lsat_1_v5_gn_4_155240 Lsat_1_v5_gn_4_9820 Lsat_1_v5_gn_5_19621 Lsat_1_v5_gn_6_46001 Lsat_1_v5_gn_8_115601 Lsat_1_v5_gn_8_165821 Lsat_1_v5_gn_8_42780 Lsat_1_v5_gn_9_61500

MapMan bin: Protein homeostasis > ubiquitin-proteasome system > ubiquitin-fold protein conjugation > ubiquitin conjugation (ubiquitylation) > ubiquitin-ligase E3 activities > RING-domain E3 ligase activities > RING-v-class E3 ligase
Identifier: 19.2.2.1.4.3.4
Parent bin: Protein homeostasis > ubiquitin-proteasome system > ubiquitin-fold protein conjugation > ubiquitin conjugation (ubiquitylation) > ubiquitin-ligase E3 activities > RING-domain E3 ligase activities
